Lipid A biosynthesis in Superficieibacter HKU1

Genome GCF_029319185.1 (Gammaproteobacteria); 9 of 9 orthologous groups present.

- LpxA, Acyl-[acyl carrier protein]--UDP-N-acetylglucosamine O-acyltransferase (COG1043; EC 2.3.1.129): P0H77_RS05105 (WP_276163860.1, 262 aa)
- LpxC, UDP-3-O-acyl-N-acetylglucosamine deacetylase (COG0774; EC 3.5.1.108): P0H77_RS04620 (WP_276163779.1, 305 aa)
- LpxD, UDP-3-O-[3-hydroxymyristoyl] glucosamine N-acyltransferase (COG1044; EC 2.3.1.191): P0H77_RS05095 (WP_276163858.1, 341 aa)
- LpxB, Lipid A disaccharide synthetase (COG0763; EC 2.4.1.182): P0H77_RS05110 (WP_276163861.1, 382 aa)
- LpxK, Tetraacyldisaccharide-1-P 4'-kinase (Lipid A 4'-kinase) (COG1663; EC 2.7.1.130): P0H77_RS08675 (WP_276164490.1, 326 aa)
- KdsA, 3-deoxy-D-manno-octulosonic acid (KDO) 8-phosphate synthase (COG2877; EC 2.5.1.55): P0H77_RS12265 (WP_276157189.1, 284 aa)
- KdsB, CMP-2-keto-3-deoxyoctulosonic acid synthetase (COG1212; EC 2.7.7.38): P0H77_RS08690 (WP_276164493.1, 248 aa)
- KdtA, 3-deoxy-D-manno-octulosonic-acid transferase (COG1519; EC 2.4.99.12;EC 2.4.99.13): P0H77_RS00875 (WP_276161129.1, 425 aa)
- LpxP, Palmitoleoyl-ACP: Kdo2-lipid-IV acyltransferase (COG1560; EC 2.3.1.242): P0H77_RS03815 (WP_103678172.1, 310 aa), P0H77_RS09265 (WP_276164592.1, 306 aa), P0H77_RS11895 (WP_276157129.1, 306 aa), P0H77_RS12880 (WP_276157287.1, 324 aa), P0H77_RS16415 (WP_276158227.1, 310 aa)
